Organism: Actinomyces gaoshouyii. Proteins placed by automatic annotation (unreviewed entries).

Sub-pathway: L-tryptophan from chorismate
Step 2 of 5: anthranilate phosphoribosyltransferase (EC 2.4.2.18). Genes: trpD (GCM10011612_09450, A0A8H9LIJ0)
  N-(5-phospho-beta-D-ribosyl)anthranilate + diphosphate = 5-phospho-alpha-D-ribose 1-diphosphate + anthranilate [RHEA:11768]
Step 4 of 5: indole-3-glycerol-phosphate synthase (EC 4.1.1.48). Genes: trpC (GCM10011612_10600, A0A8H9HCK4)
  1-(2-carboxyphenylamino)-1-deoxy-D-ribulose 5-phosphate + H(+) = (1S,2R)-1-C-(indol-3-yl)glycerol 3-phosphate + CO2 + H2O [RHEA:23476]
Step 5 of 5: tryptophan synthase (EC 4.2.1.20). Genes: trpB (GCM10011612_09480, A0A8H9H9N0), trpA (GCM10011612_09430, A0A8H9LER9)
  (1S,2R)-1-C-(indol-3-yl)glycerol 3-phosphate + L-serine = D-glyceraldehyde 3-phosphate + L-tryptophan + H2O [RHEA:10532]
Step 5 of 5: tryptophan synthase (EC 4.2.1.20); indole-3-glycerol-phosphate synthase (EC 4.1.1.48). Genes: trpC (GCM10011612_09440, A0A8H9LIV0)
  (1S,2R)-1-C-(indol-3-yl)glycerol 3-phosphate + L-serine = D-glyceraldehyde 3-phosphate + L-tryptophan + H2O [RHEA:10532]
  1-(2-carboxyphenylamino)-1-deoxy-D-ribulose 5-phosphate + H(+) = (1S,2R)-1-C-(indol-3-yl)glycerol 3-phosphate + CO2 + H2O [RHEA:23476]

Pathway: L-tryptophan biosynthesis (amino-acid biosynthesis) in Actinomyces gaoshouyii.
